Organism: Robbsia andropogonis. Proteins placed by automatic annotation (unreviewed entries).

Member: pyruvate, water dikinase (EC 2.7.9.2). Genes: WM40_13240 (A0A0F5K055)
  pyruvate + ATP + H2O = phosphoenolpyruvate + AMP + phosphate + 2 H(+) [RHEA:11364]
Member: glucose-6-phosphate isomerase (EC 5.3.1.9). Genes: pgi (WM40_12795, A0A0F5JZP0)
  alpha-D-glucose 6-phosphate = beta-D-fructose 6-phosphate [RHEA:11816]
Member: triose-phosphate isomerase (EC 5.3.1.1). Genes: tpiA (WM40_11200, A0A0F5K183)
  D-glyceraldehyde 3-phosphate = dihydroxyacetone phosphate [RHEA:18585]

Pathway: gluconeogenesis (carbohydrate biosynthesis) in Robbsia andropogonis.
